ErbB signaling pathway - Delphinapterus leucas (beluga whale)
KEGG pathway dle04012
Organism: Delphinapterus leucas (beluga whale) (Eukaryotes > Animals > Mammals > Artiodactyla)
Genes are placed on KEGG's reference pathway by orthology. The organism may not use every step.
Class: Environmental Information Processing > Signal transduction

The ErbB family of receptor tyrosine kinases (RTKs) couples binding of extracellular growth factor ligands to intracellular signaling pathways regulating diverse biologic responses, including proliferation, differentiation, cell motility, and survival. Ligand binding to the four closely related members of this RTK family -epidermal growth factor receptor (EGFR, also known as ErbB-1 or HER1), ErbB-2 (HER2), ErbB-3 (HER3), and ErbB-4 (HER4)-induces the formation of receptor homo- and heterodimers and the activation of the intrinsic kinase domain, resulting in phosphorylation on specific tyrosine residues (pY) within the cytoplasmic tail. Signaling effectors containing binding pockets for pY-containing peptides are recruited to activated receptors and induce the various signaling pathways. The Shc- and/or Grb2-activated mitogen-activated protein kinase (MAPK) pathway is a common target downstream of all ErbB receptors. Similarly, the phosphatidylinositol-3-kinase (PI-3K) pathway is directly or indirectly activated by most ErbBs. Several cytoplasmic docking proteins appear to be recruited by specific ErbB receptors and less exploited by others. These include the adaptors Crk, Nck, the phospholipase C gamma (PLCgamma), the intracellular tyrosine kinase Src, or the Cbl E3 ubiquitin protein ligase.

## Interactions and regulation (reference wiring, genes placed by orthology)
  EGF activates EGFR.
  EGFR activates PLCG1/PLCG2, STAT5A/STAT5B, CRK/CRKL and SHC1 group (SHC1, SHC2, SHC3, SHC4) by phosphorylation.
  EGFR activates SRC and GRB2.
  PLCG1/PLCG2 is linked to CAMK2B group (CAMK2B, CAMK2D, CAMK2A, CAMK2G) via D-myo-Inositol 1,4,5-trisphosphate.
  PLCG1/PLCG2 is linked to PRKCA/PRKCB/PRKCG via Diacylglycerol.
  SRC activates PTK2 by phosphorylation.
  CRK/CRKL activates ABL1/ABL2.
  SHC1 group activates GRB2.
  GRB2 activates SOS1/SOS2.
  SOS1/SOS2 activates HRAS/KRAS/NRAS.
  HRAS/KRAS/NRAS activates BRAF/RAF1/ARAF.
  BRAF/RAF1/ARAF activates MAP2K1/MAP2K2 by phosphorylation.
  MAP2K1/MAP2K2 activates MAPK1/MAPK3 by phosphorylation.
  MAPK1/MAPK3 activates MYC and ELK1 by phosphorylation.
  GRB2 activates GAB1.
  GAB1 activates PIK3CA group (PIK3CA, PIK3CB, PIK3CD, PIK3R2, PIK3R1, PIK3R3).
  PIK3CA group is linked to AKT3/AKT1/AKT2 via Phosphatidylinositol-3,4,5-trisphosphate.
  AKT3/AKT1/AKT2 activates MTOR by phosphorylation.
  AKT3/AKT1/AKT2 inhibits BAD, GSK3B, CDKN1B and CDKN1A by phosphorylation.
  MTOR activates RPS6KB2/RPS6KB1 by phosphorylation.
  MTOR inhibits EIF4EBP1 by phosphorylation.
  EGFR activates PLCG1/PLCG2, CBL/CBLB, STAT5A/STAT5B and CRK/CRKL by phosphorylation.
  EGFR activates SRC and GRB2.
  EGFR acts indirectly on NCK1/NCK2.
  NCK1/NCK2 activates PAK1 group (PAK1, PAK2, PAK3, PAK4, PAK5, PAK6).
  PAK1 group acts indirectly on MAP2K4/MAP2K7.
  MAP2K4/MAP2K7 activates MAPK10/MAPK9/MAPK8 by phosphorylation.
  MAPK10/MAPK9/MAPK8 activates JUN and ELK1 by phosphorylation.
  TGFA activates EGFR.
  AREG activates EGFR.
  BTC activates EGFR and ERBB4.
  ERBB4 activates SHC1 group by phosphorylation.
  ERBB4 activates GRB2 and PIK3CA group.
  ERBB4 activates STAT5A/STAT5B by phosphorylation.
  HBEGF activates EGFR and ERBB4.
  EREG activates EGFR and ERBB4.
  ERBB2 activates SHC1 group by phosphorylation.
  ERBB2 activates GRB2.
  NRG1 activates ERBB3 and ERBB4.
  ERBB3 activates PIK3CA group.
  NRG2 activates ERBB3 and ERBB4.
  The complex of ERBB3 + ERBB2 activates SHC1 group by phosphorylation.
  The complex of ERBB3 + ERBB2 activates GRB2.
  NRG3 activates ERBB4.
  NRG4 activates ERBB4.
  The complex of ERBB4 + ERBB2 activates SHC1 group by phosphorylation.
  The complex of ERBB4 + ERBB2 activates GRB2 and PIK3CA group.

## Genes
  EGF (111186135): pro-epidermal growth factor [K04357]
  TGFA (111167945): protransforming growth factor alpha isoform X1 [K08774]
  AREG (111187637): amphiregulin isoform X1 [K09782]
  EGFR (111184548): epidermal growth factor receptor isoform X1 [K04361; EC 2.7.10.1]
  ERBB2 (111166300): receptor tyrosine-protein kinase erbB-2 [K05083; EC 2.7.10.1]
  PLCG1 (111184170): 1-phosphatidylinositol 4,5-bisphosphate phosphodiesterase gamma-1 isoform X1 [K01116; EC 3.1.4.11]
  PLCG2 (111179463): 1-phosphatidylinositol 4,5-bisphosphate phosphodiesterase gamma-2 [K05859; EC 3.1.4.11]
  CAMK2B (111184516): calcium/calmodulin-dependent protein kinase type II subunit beta isoform X1 [K04515; EC 2.7.11.17]
  CAMK2D (111186068): calcium/calmodulin-dependent protein kinase type II subunit delta isoform X1 [K04515; EC 2.7.11.17]
  CAMK2A (111183091): calcium/calmodulin-dependent protein kinase type II subunit alpha isoform X1 [K04515; EC 2.7.11.17]
  CAMK2G (111183530): calcium/calmodulin-dependent protein kinase type II subunit gamma isoform X1 [K04515; EC 2.7.11.17]
  PRKCA (111182917): protein kinase C alpha type isoform X1 [K02677; EC 2.7.11.13]
  PRKCB (111182232): protein kinase C beta type isoform X1 [K19662; EC 2.7.11.13]
  PRKCG (111180981): protein kinase C gamma type isoform X1 [K19663; EC 2.7.11.13]
  CBL (111167490): E3 ubiquitin-protein ligase CBL isoform X1 [K04707; EC 2.3.2.27]
  CBLB (111185062): E3 ubiquitin-protein ligase CBL-B [K22517; EC 2.3.2.27]
  STAT5A (111166337): signal transducer and activator of transcription 5A isoform X1 [K11223]
  STAT5B (111166483): signal transducer and activator of transcription 5B isoform X1 [K11224]
  SRC (111184199): proto-oncogene tyrosine-protein kinase Src isoform X1 [K05704; EC 2.7.10.2]
  PTK2 (111165046): focal adhesion kinase 1 isoform X1 [K05725; EC 2.7.10.2]
  CRK (111185687): adapter molecule crk isoform X1 [K04438]
  CRKL (111162913): crk-like protein [K04438]
  ABL1 (111177117): tyrosine-protein kinase ABL1 isoform X1 [K06619; EC 2.7.10.2]
  ABL2 (111165720): tyrosine-protein kinase ABL2 isoform X1 [K08887; EC 2.7.10.2]
  NCK1 (111179217): cytoplasmic protein NCK1 [K07365]
  NCK2 (111187536): cytoplasmic protein NCK2 [K19862]
  PAK1 (111184900): serine/threonine-protein kinase PAK 1 [K04409; EC 2.7.11.1]
  PAK2 (111172258): serine/threonine-protein kinase PAK 2 isoform X1 [K04410; EC 2.7.11.1]
  PAK3 (111165746): serine/threonine-protein kinase PAK 3 isoform X1 [K05733; EC 2.7.11.1]
  PAK4 (111180877): serine/threonine-protein kinase PAK 4 [K05734; EC 2.7.11.1]
  PAK5 (111165611): serine/threonine-protein kinase PAK 5 [K05736; EC 2.7.11.1]
  PAK6 (111181755): LOW QUALITY PROTEIN: serine/threonine-protein kinase PAK 6-like [K05735; EC 2.7.11.1]
  MAP2K4 (111186018): dual specificity mitogen-activated protein kinase kinase 4 isoform X1 [K04430; EC 2.7.12.2]
  MAP2K7 (111166011): dual specificity mitogen-activated protein kinase kinase 7 isoform X1 [K04431; EC 2.7.12.2]
  MAPK10 (111168108): mitogen-activated protein kinase 10 isoform X1 [K04440; EC 2.7.11.24]
  MAPK9 (111169265): mitogen-activated protein kinase 9 isoform X1 [K04440; EC 2.7.11.24]
  MAPK8 (111169895): mitogen-activated protein kinase 8 isoform X1 [K04440; EC 2.7.11.24]
  JUN (111175871): transcription factor AP-1 [K04448]
  ELK1 (111165564): LOW QUALITY PROTEIN: ETS domain-containing protein Elk-1 [K04375]
  BTC (111187673): probetacellulin [K09783]
  HBEGF (111182530): proheparin-binding EGF-like growth factor isoform X2 [K08523]
  EREG (111187609): proepiregulin [K09784]
  ERBB3 (111173887): receptor tyrosine-protein kinase erbB-3 [K05084; EC 2.7.10.1]
  NRG1 (111173487): pro-neuregulin-1, membrane-bound isoform isoform X1 [K05455]
  NRG2 (111182522): pro-neuregulin-2, membrane-bound isoform isoform X1 [K05456]
  ERBB4 (111171792): receptor tyrosine-protein kinase erbB-4 isoform X1 [K05085; EC 2.7.10.1]
  SHC1 (111167062): SHC-transforming protein 1 isoform X1 [K06279]
  SHC2 (111170483): SHC-transforming protein 2 isoform X1 [K17447]
  SHC3 (111167641): SHC-transforming protein 3 [K17448]
  SHC4 (111181617): SHC-transforming protein 4 [K17449]
  GRB2 (111182833): growth factor receptor-bound protein 2 [K04364]
  SOS1 (111174855): son of sevenless homolog 1 isoform X1 [K03099]
  SOS2 (111173177): son of sevenless homolog 2 isoform X1 [K03099]
  HRAS (111170340): GTPase HRas isoform X1 [K02833]
  KRAS (111176851): GTPase KRas [K07827]
  NRAS (111179996): GTPase NRas [K07828]
  ARAF (111165554): serine/threonine-protein kinase A-Raf isoform X1 [K08845; EC 2.7.11.1]
  BRAF (111177653): serine/threonine-protein kinase B-raf isoform X1 [K04365; EC 2.7.11.1]
  RAF1 (111168973): RAF proto-oncogene serine/threonine-protein kinase isoform X1 [K04366; EC 2.7.11.1]
  MAP2K1 (111177745): dual specificity mitogen-activated protein kinase kinase 1 [K04368; EC 2.7.12.2]
  MAP2K2 (111165994): dual specificity mitogen-activated protein kinase kinase 2 isoform X1 [K04369; EC 2.7.12.2]
  MAPK1 (111163022): mitogen-activated protein kinase 1 isoform X1 [K04371; EC 2.7.11.24]
  MAPK3 (111182181): mitogen-activated protein kinase 3 [K04371; EC 2.7.11.24]
  MYC (111164391): myc proto-oncogene protein [K04377]
  GAB1 (111187768): GRB2-associated-binding protein 1 isoform X1 [K09593]
  NRG3 (111183572): pro-neuregulin-3, membrane-bound isoform isoform X2 [K05457]
  NRG4 (111177863): pro-neuregulin-4, membrane-bound isoform [K05458]
  PIK3CA (111173839): phosphatidylinositol 4,5-bisphosphate 3-kinase catalytic subunit alpha isoform [K00922; EC 2.7.1.153]
  PIK3CB (111179235): phosphatidylinositol 4,5-bisphosphate 3-kinase catalytic subunit beta isoform isoform X1 [K00922; EC 2.7.1.153]
  PIK3CD (111187262): phosphatidylinositol 4,5-bisphosphate 3-kinase catalytic subunit delta isoform [K00922; EC 2.7.1.153]
  PIK3R2 (111166652): phosphatidylinositol 3-kinase regulatory subunit beta [K02649]
  PIK3R1 (111185984): phosphatidylinositol 3-kinase regulatory subunit alpha isoform X1 [K02649]
  PIK3R3 (111175760): phosphatidylinositol 3-kinase regulatory subunit gamma isoform X1 [K02649]
  AKT3 (111177559): RAC-gamma serine/threonine-protein kinase [K04456; EC 2.7.11.1]
  AKT1 (111176008): RAC-alpha serine/threonine-protein kinase isoform X1 [K04456; EC 2.7.11.1]
  AKT2 (111180855): RAC-beta serine/threonine-protein kinase [K04456; EC 2.7.11.1]
  MTOR (111187265): serine/threonine-protein kinase mTOR isoform X1 [K07203; EC 2.7.11.1]
  RPS6KB2 (111183673): ribosomal protein S6 kinase beta-2 isoform X1 [K04688; EC 2.7.11.1]
  RPS6KB1 (111163760): ribosomal protein S6 kinase beta-1 isoform X1 [K04688; EC 2.7.11.1]
  EIF4EBP1 (111173509): eukaryotic translation initiation factor 4E-binding protein 1 [K07205]
  BAD (111183810): bcl2-associated agonist of cell death [K02158]
  GSK3B (111168040): glycogen synthase kinase-3 beta isoform X1 [K03083; EC 2.7.11.26]
  CDKN1B (111176781): cyclin-dependent kinase inhibitor 1B [K06624]
  CDKN1A (111178743): cyclin-dependent kinase inhibitor 1 [K06625]

## Compounds on the reference map, across all species
Calcium cation; Diacylglycerol; D-myo-Inositol 1,4,5-trisphosphate; Phosphatidylinositol-3,4,5-trisphosphate

## Related pathways
  MAPK signaling pathway; Calcium signaling pathway; Cell cycle; mTOR signaling pathway; PI3K-Akt signaling pathway; Pancreatic cancer; Endometrial cancer; Glioma; Non-small cell lung cancer
